MapMan bin: Cell cycle organisation > DNA replication > telomere replication > telomere integrity maintenance complex > component CTC1
Species: Capsicum annuum
Database: MapMan bin assignment (PLAZA 5.0)
Identifier: 13.2.5.2.3
Parent bin: Cell cycle organisation > DNA replication > telomere replication > telomere integrity maintenance complex

Genes assigned to this bin (1):
- CAN.G210.12
